Organism: Anaplasma ovis str. Haibei. Proteins placed by automatic annotation (unreviewed entries).

Other members. Genes: acpP (AOV_01110, A0A2Z2LE66)

Pathway: KDO(2)-lipid A biosynthesis (glycolipid biosynthesis) in Anaplasma ovis str. Haibei.
